# Human immunodeficiency virus 1 infection - Puma concolor (puma)
KEGG pathway pcoo05170
Organism: Puma concolor (puma) (Eukaryotes > Animals > Mammals > Carnivora)
Derived from the reference map by orthology, which does not show that the pathway is active here.
Class: Human Diseases > Infectious disease: viral

Interactions and regulation (reference wiring, genes placed by orthology):
* Key: -> activation, -| inhibition, => induced expression, =| repressed expression, --- binding, -+- dissociation, ..> indirect effect, -/- lost interaction, ... state change.
* BTRC group (BTRC, FBXW11, SKP1, CUL1, RBX1) -| CD4 (ubiquitination)
* CXCR4 -> GNAI2 group (GNAI2, GNAI1, GNAI3, GNAO1); 112868673 [GNAQ]; GNB1 group (GNB1, GNB2, GNB3, GNB4, GNB5, GNG2, GNG3, GNG4, GNG5, GNG7, GNG10, GNG11, GNG12, GNG14, GNGT1, GNGT2)
* CXCR4 -> TNF (indirect effect)
* GNAI2 group -> PIK3CD group (PIK3CD, PIK3CB, PIK3CA, PIK3R1, PIK3R3)
* PIK3CD group -> PTK2; KRAS/NRAS
* PIK3CD group -> Phosphatidylinositol-3,4,5-trisphosphate
* Phosphatidylinositol-3,4,5-trisphosphate -> AKT2/AKT3
* AKT2/AKT3 -| BAD (phosphorylation)
* AKT2/AKT3 -> MTOR; NFKB1/RELA (indirect effect)
* MTOR -> RPS6KB1 (phosphorylation)
* NFKB1/RELA -> FOS/JUN (indirect effect)
* PTK2 -> PTK2B
* PTK2B --- PXN; CRK/CRKL
* KRAS/NRAS -> RAF1
* RAF1 -> MAP2K1/MAP2K2 (phosphorylation)
* MAP2K1/MAP2K2 -> MAPK3/MAPK1 (phosphorylation)
* 112868673 [GNAQ] -> PLCG1/PLCG2
* PLCG1/PLCG2 -> D-myo-Inositol 1,4,5-trisphosphate; Diacylglycerol
* Diacylglycerol -> PRKCA/PRKCB/PRKCG (indirect effect)
* D-myo-Inositol 1,4,5-trisphosphate -> ITPR1/ITPR2/ITPR3
* TNF -> TNFRSF1B
* TNFRSF1B -| BCL2L1 (indirect effect)
* GNB1 group -> RAC1/RAC2
* RAC1/RAC2 -> PAK1 group (PAK1, PAK2, PAK3, PAK5, PAK6)
* PAK1 group -> LIMK2
* LIMK2 -> CFL1/CFL2
* Calcium cation -> CALM3 group (CALM3, CALM1, CALML4, CALM2, 112867219 [CALM], 112867742 [CALM]); PRKCA/PRKCB/PRKCG
* CALM3 group --- PPP3CB group (PPP3CB, PPP3CA, PPP3CC, PPP3R2, PPP3R1)
* PPP3CB group -> NFATC2/NFATC3/NFATC4 (dephosphorylation)
* TLR2 -> MYD88
* MYD88 -> the complex of IRAK1 + IRAK4
* the complex of IRAK1 + IRAK4 -> TRAF6
* TRAF6 -> the complex of MAP3K7 + TAB1 + TAB2
* the complex of MAP3K7 + TAB1 + TAB2 -> CHUK/IKBKB/IKBKG
* the complex of MAP3K7 + TAB1 + TAB2 -> MAPK3/MAPK1; MAPK13/MAPK14/MAPK12; MAPK8/MAPK10/MAPK9 (indirect effect)
* MAPK13/MAPK14/MAPK12 -> FOS/JUN
* FOS/JUN => TNF
* TLR4 -> MYD88
* NFKB1/RELA => 112849322 [IFNA]/112857196 [IFNA]; IFNB1; TNF
* CGAS -> Cyclic GMP-AMP
* Cyclic GMP-AMP -> STING1
* STING1 -> TBK1
* TBK1 -> IRF3 (phosphorylation)
* IRF3 => 112849322 [IFNA]/112857196 [IFNA]; IFNB1; 112863515 [APOBEC3]; SAMHD1; 112864903 [TRIM5]
* TNF -> TNFRSF1A
* TNFRSF1A -> the complex of RIPK1 + TRAF5; FADD
* FADD -> CASP8
* CASP8 -> CASP3; BID
* BID -> BAK1
* BAK1 -> CYCS/112866368 [CYC]/112870556 [CYC]
* CYCS/112866368 [CYC]/112870556 [CYC] -> CASP9
* CASP9 -> CASP3
* the complex of RIPK1 + TRAF5 + TRAF2 -> CHUK/IKBKB/IKBKG; MAP2K3/MAP2K6
* MAP2K3/MAP2K6 -> MAPK13/MAPK14/MAPK12 (phosphorylation)
* MAPK8/MAPK10/MAPK9 -> FOS/JUN
* FASLG -> FAS
* FAS -> FADD
* BAD -| BCL2
* BCL2 -| BAK1
* the complex of CUL4A/CUL4B + DDB1 + DCAF1 -> ATM/ATR (indirect effect)
* ATM/ATR -> CHEK1 (phosphorylation)
* CHEK1 -> WEE1/WEE2 (phosphorylation)
* CHEK1 -| CDC25C (phosphorylation)
* CDC25C -> CDK1 (dephosphorylation)
* WEE1/WEE2 -| CDK1 (phosphorylation)
* CD3E group (CD3E, CD3G, CD3D, CD247) -| FASLG (indirect effect)
* the complex of TAP1/TAP2 + TAPBP --- the complex of PDIA3 + CALR
* the complex of PDIA3 + CALR --- 112853671 [MHC1] group (112853671 [MHC1], 112853699 [MHC1], 112853701 [MHC1], 112853765 [MHC1], 112853766 [MHC1], 112853799 [MHC1], 112861479 [MHC1])
* 112853671 [MHC1] group --- B2M
* 112853671 [MHC1] group ... 112853671 [MHC1] group
* 112853671 [MHC1] group --- AP1B1 group (AP1B1, AP1G2, AP1G1, AP1M1, AP1M2, AP1S1, AP1S2, AP1S3)
* the complex of ELOB/112868166 [ELOB] + CUL5 + ELOC/112862114 [ELOC] + RNF7 -> 112863515 [APOBEC3] (ubiquitination)

Genes:
* PIK3CD (112848856): phosphatidylinositol 4,5-bisphosphate 3-kinase catalytic subunit delta isoform [K00922; EC 2.7.1.153]
* PIK3CB (112849397): phosphatidylinositol 4,5-bisphosphate 3-kinase catalytic subunit beta isoform [K00922; EC 2.7.1.153]
* PIK3CA (112849524): phosphatidylinositol 4,5-bisphosphate 3-kinase catalytic subunit alpha isoform [K00922; EC 2.7.1.153]
* PLCG1 (112869500): 1-phosphatidylinositol 4,5-bisphosphate phosphodiesterase gamma-1 [K01116; EC 3.1.4.11]
* CDK1 (112854262): cyclin-dependent kinase 1 [K02087; EC 2.7.11.22, 2.7.11.23]
* BAD (112852108): bcl2-associated agonist of cell death [K02158]
* BCL2 (112868295): LOW QUALITY PROTEIN: apoptosis regulator Bcl-2 [K02161]
* CALM3 (112850749): calmodulin-3 [K02183]
* CALM1 (112856098): calmodulin-like [K02183]
* CALML4 (112856351): LOW QUALITY PROTEIN: calmodulin-like protein 4 [K02183]
* 112867219: calmodulin-like protein 3 [K02183]
* 112867742: calmodulin-like [K02183]
* CALM2 (112868964): calmodulin-2 [K02183]
* CASP3 (112870035): caspase-3 isoform X1 [K02187; EC 3.4.22.56]
* CHEK1 (112865240): serine/threonine-protein kinase Chk1 isoform X1 [K02216; EC 2.7.11.1]
* FADD (112851989): FAS-associated death domain protein [K02373]
* NFKB1 (112858048): nuclear factor NF-kappa-B p105 subunit isoform X1 [K02580]
* PIK3R1 (112861619): phosphatidylinositol 3-kinase regulatory subunit alpha isoform X1 [K02649]
* PIK3R3 (112868847): phosphoinositide-3-kinase regulatory subunit alpha/beta/delta [K02649]
* PRKCA (112864470): LOW QUALITY PROTEIN: protein kinase C alpha type [K02677; EC 2.7.11.13]
* RIPK1 (112853514): receptor-interacting serine/threonine-protein kinase 1 [K02861; EC 2.7.11.1]
* SKP1 (112861435): S-phase kinase-associated protein 1 [K03094]
* TNF (112853630): tumor necrosis factor [K03156]
* TNFRSF1A (112867910): tumor necrosis factor receptor superfamily member 1A [K03158]
* TRAF2 (112860577): TNF receptor-associated factor 2 [K03173; EC 2.3.2.27]
* TRAF6 (112865434): TNF receptor-associated factor 6 [K03175; EC 2.3.2.27]
* CUL1 (112866485): cullin-1 [K03347]
* BTRC (112854311): F-box/WD repeat-containing protein 1A [K03362]
* FBXW11 (112861536): F-box/WD repeat-containing protein 11 isoform X1 [K03362]
* RBX1 (112863270): E3 ubiquitin-protein ligase RBX1 [K03868; EC 2.3.2.32]
* ELOC (112859773): elongin-C [K03872]
* 112862114: elongin-C-like [K03872]
* ELOB (112853187): elongin-B [K03873]
* 112868166: elongin-B-like [K03873]
* CXCR4 (112848859): C-X-C chemokine receptor type 4 [K04189]
* GNG12 (112848961): guanine nucleotide-binding protein G(I)/G(S)/G(O) subunit gamma-12 [K04347]
* GNG14 (112852984): putative guanine nucleotide-binding protein G(I)/G(S)/G(O) subunit gamma-14 [K04347]
* PPP3CB (112854258): serine/threonine-protein phosphatase 2B catalytic subunit beta isoform isoform X1 [K04348; EC 3.1.3.16]
* PPP3CA (112858792): serine/threonine-protein phosphatase 2B catalytic subunit alpha isoform [K04348; EC 3.1.3.16]
* PPP3CC (112869884): serine/threonine-protein phosphatase 2B catalytic subunit gamma isoform [K04348; EC 3.1.3.16]
* RAF1 (112859466): RAF proto-oncogene serine/threonine-protein kinase isoform X1 [K04366; EC 2.7.11.1]
* MAP2K1 (112855545): dual specificity mitogen-activated protein kinase kinase 1 [K04368; EC 2.7.12.2]
* MAP2K2 (112852828): dual specificity mitogen-activated protein kinase kinase 2 [K04369; EC 2.7.12.2]
* MAPK3 (112856394): mitogen-activated protein kinase 3 [K04371; EC 2.7.11.24]
* MAPK1 (112870302): mitogen-activated protein kinase 1 [K04371; EC 2.7.11.24]
* FOS (112854981): proto-oncogene c-Fos [K04379]
* FASLG (112863203): tumor necrosis factor ligand superfamily member 6 [K04389]
* FAS (112851504): tumor necrosis factor receptor superfamily member 6 [K04390]
* RAC1 (112859959): ras-related C3 botulinum toxin substrate 1 [K04392]
* CASP8 (112871959): caspase-8 [K04398; EC 3.4.22.61]
* CASP9 (112861739): caspase-9 [K04399; EC 3.4.22.62]
* TAB1 (112863443): LOW QUALITY PROTEIN: TGF-beta-activated kinase 1 and MAP3K7-binding protein 1 [K04403]
* TAB2 (112862397): TGF-beta-activated kinase 1 and MAP3K7-binding protein 2 [K04404]
* PAK1 (112865943): serine/threonine-protein kinase PAK 1 [K04409; EC 2.7.11.1]
* PAK2 (112850498): serine/threonine-protein kinase PAK 2 [K04410; EC 2.7.11.1]
* MAP3K7 (112861992): mitogen-activated protein kinase kinase kinase 7 isoform X1 [K04427; EC 2.7.11.25]
* MAP2K3 (112857077): dual specificity mitogen-activated protein kinase kinase 3 [K04432; EC 2.7.12.2]
* MAP2K6 (112864599): dual specificity mitogen-activated protein kinase kinase 6 [K04433; EC 2.7.12.2]
* CRK (112854202): adapter molecule crk isoform X1 [K04438]
* CRKL (112870314): crk-like protein [K04438]
* MAPK8 (112854846): mitogen-activated protein kinase 8 isoform X1 [K04440; EC 2.7.11.24]
* MAPK10 (112859092): mitogen-activated protein kinase 10 isoform X1 [K04440; EC 2.7.11.24]
* MAPK9 (112861322): mitogen-activated protein kinase 9 isoform X1 [K04440; EC 2.7.11.24]
* MAPK13 (112862836): mitogen-activated protein kinase 13 [K04441; EC 2.7.11.24]
* MAPK14 (112862837): mitogen-activated protein kinase 14 [K04441; EC 2.7.11.24]
* MAPK12 (112863384): mitogen-activated protein kinase 12 [K04441; EC 2.7.11.24]
* JUN (112872218): transcription factor AP-1 [K04448]
* AKT2 (112851313): RAC-beta serine/threonine-protein kinase [K04456; EC 2.7.11.1]
* AKT3 (112863208): RAC-gamma serine/threonine-protein kinase [K04456; EC 2.7.11.1]
* CHUK (112854253): inhibitor of nuclear factor kappa-B kinase subunit alpha [K04467; EC 2.7.11.10]
* GNAO1 (112857493): guanine nucleotide-binding protein G(o) subunit alpha [K04534]
* GNB1 (112848368): guanine nucleotide-binding protein G(I)/G(S)/G(T) subunit beta-1 [K04536]
* GNB2 (112859921): guanine nucleotide-binding protein G(I)/G(S)/G(T) subunit beta-2 [K04537]
* GNB4 (112849315): guanine nucleotide-binding protein subunit beta-4 isoform X1 [K04538]
* GNB5 (112854988): guanine nucleotide-binding protein subunit beta-5 [K04539]
* GNG3 (112852144): guanine nucleotide-binding protein G(I)/G(S)/G(O) subunit gamma-3 [K04540]
* GNG4 (112851564): guanine nucleotide-binding protein G(I)/G(S)/G(O) subunit gamma-4 [K04541]
* GNG5 (112848743): guanine nucleotide-binding protein G(I)/G(S)/G(O) subunit gamma-5 [K04542]
* GNG7 (112852664): guanine nucleotide-binding protein G(I)/G(S)/G(O) subunit gamma-7 [K04543]
* GNG10 (112869453): LOW QUALITY PROTEIN: guanine nucleotide-binding protein G(I)/G(S)/G(O) subunit gamma-10 [K04545]
* GNG11 (112866879): guanine nucleotide-binding protein G(I)/G(S)/G(O) subunit gamma-11 [K04546]
* GNGT1 (112866333): guanine nucleotide-binding protein G(T) subunit gamma-T1-like [K04548]
* GNGT2 (112854055): guanine nucleotide-binding protein G(I)/G(S)/G(O) subunit gamma-T2 [K04549]
* BCL2L1 (112869207): bcl-2-like protein 1 isoform X1 [K04570]
* GNAI2 (112852602): guanine nucleotide-binding protein G(i) subunit alpha-2 [K04630]
* GNAI1 (112866857): guanine nucleotide-binding protein G(i) subunit alpha-1 [K04630]
* GNAI3 (112872095): guanine nucleotide-binding protein G(k) subunit alpha [K04630]
* 112868673: guanine nucleotide-binding protein G(q) subunit alpha isoform X1 [K04634]
* RPS6KB1 (112852203): ribosomal protein S6 kinase beta-1 isoform X1 [K04688; EC 2.7.11.1]
* BID (112867264): BH3-interacting domain death agonist [K04726]
* ATM (112866135): serine-protein kinase ATM isoform X1 [K04728; EC 2.7.11.1]
* MYD88 (112850482): myeloid differentiation primary response protein MyD88 [K04729]
* IRAK1 (112870846): interleukin-1 receptor-associated kinase 1 isoform X1 [K04730; EC 2.7.11.1]
* IRAK4 (112867801): interleukin-1 receptor-associated kinase 4 isoform X1 [K04733; EC 2.7.11.1]
* NFKBIA (112855073): NF-kappa-B inhibitor alpha [K04734]
* RELA (112851941): transcription factor p65 [K04735]
* ITPR1 (112858201): inositol 1,4,5-trisphosphate receptor type 1 isoform X1 [K04958]
* ITPR2 (112867360): inositol 1,4,5-trisphosphate receptor type 2 [K04959]
* ITPR3 (112862849): inositol 1,4,5-trisphosphate receptor type 3 [K04960]
* TNFRSF1B (112861663): tumor necrosis factor receptor superfamily member 1B [K05141]
* TBK1 (112863806): serine/threonine-protein kinase TBK1 [K05410; EC 2.7.11.10]
* IRF3 (112851074): LOW QUALITY PROTEIN: interferon regulatory factor 3 [K05411]
* 112849322: interferon alpha-2-like [K05414]
* 112857196: interferon beta-like [K05414]
* IFNB1 (112849621): interferon beta [K05415]
* TAP1 (112862344): antigen peptide transporter 1 [K05653; EC 7.4.2.14]
* TAP2 (112862082): LOW QUALITY PROTEIN: antigen peptide transporter 2 [K05654; EC 7.4.2.14]
* PTK2 (112859711): focal adhesion kinase 1-like [K05725; EC 2.7.10.2]
* PAK3 (112871314): serine/threonine-protein kinase PAK 3 isoform X1 [K05733; EC 2.7.11.1]
* PAK6 (112855361): serine/threonine-protein kinase PAK 6 isoform X1 [K05735; EC 2.7.11.1]
* PAK5 (112868968): serine/threonine-protein kinase PAK 5 [K05736; EC 2.7.11.1]
* LIMK2 (112870101): LIM domain kinase 2 isoform X1 [K05744; EC 2.7.11.1]
* PXN (112870464): paxillin [K05760]
* CFL1 (112852178): cofilin-1 [K05765]
* CFL2 (112856087): cofilin-2 [K05765]
* PLCG2 (112857487): 1-phosphatidylinositol 4,5-bisphosphate phosphodiesterase gamma-2 [K05859; EC 3.1.4.11]
* CDC25C (112860266): M-phase inducer phosphatase 3 isoform X1 [K05867; EC 3.1.3.48]
* CCNB1 (112861113): G2/mitotic-specific cyclin-B1 isoform X1 [K05868]
* PTK2B (112858915): protein-tyrosine kinase 2-beta [K05871; EC 2.7.10.2]
* PPP3R2 (112861555): calcineurin subunit B type 2 [K06268]
* PPP3R1 (112869328): calcineurin subunit B type 1 [K06268]
* CD3D (112865955): T-cell surface glycoprotein CD3 delta chain isoform X1 [K06450]
* CD3E (112865851): T-cell surface glycoprotein CD3 epsilon chain [K06451]
* CD3G (112865849): LOW QUALITY PROTEIN: T-cell surface glycoprotein CD3 gamma chain [K06452]
* CD247 (112863153): LOW QUALITY PROTEIN: T-cell surface glycoprotein CD3 zeta chain [K06453]
* CD4 (112867903): LOW QUALITY PROTEIN: T-cell surface glycoprotein CD4 [K06454]
* WEE1 (112865373): wee1-like protein kinase [K06632; EC 2.7.11.1]
* WEE2 (112866930): wee1-like protein kinase 2 [K06632; EC 2.7.11.1]
* ATR (112850504): serine/threonine-protein kinase ATR isoform X1 [K06640; EC 2.7.11.1]
* 112853671: HLA class I histocompatibility antigen, A-11 alpha chain-like [K06751]
* 112853699: class I histocompatibility antigen, Gogo-B*0101 alpha chain-like isoform X1 [K06751]
* 112853701: HLA class I histocompatibility antigen, Cw-6 alpha chain-like [K06751]
* 112853765: BOLA class I histocompatibility antigen, alpha chain BL3-7-like [K06751]
* 112853766: HLA class I histocompatibility antigen, Cw-6 alpha chain-like [K06751]
* 112853799: LOW QUALITY PROTEIN: class I histocompatibility antigen, Gogo-OKO alpha chain [K06751]
* 112861479: H-2 class I histocompatibility antigen, Q10 alpha chain-like [K06751]
* MTOR (112848905): serine/threonine-protein kinase mTOR [K07203; EC 2.7.11.1]
* IKBKB (112858003): inhibitor of nuclear factor kappa-B kinase subunit beta [K07209; EC 2.7.11.10]
* IKBKG (112871176): NF-kappa-B essential modulator isoform X1 [K07210]
* GNB3 (112867306): guanine nucleotide-binding protein G(I)/G(S)/G(T) subunit beta-3 [K07825]
* GNG2 (112856354): guanine nucleotide-binding protein G(I)/G(S)/G(O) subunit gamma-2 [K07826]
* KRAS (112868012): GTPase KRas isoform X1 [K07827]
* NRAS (112848478): GTPase NRas [K07828]
* RAC2 (112863355): ras-related C3 botulinum toxin substrate 2 [K07860]
* B2M (112855325): beta-2-microglobulin [K08055]
* PDIA3 (112854989): protein disulfide-isomerase A3 [K08056; EC 5.3.4.1]
* CALR (112852509): calreticulin [K08057]
* TAPBP (112862480): tapasin [K08058]
* 112866368: cytochrome c [K08738]
* CYCS (112866541): cytochrome c [K08738]
* 112870556: cytochrome c [K08738]
* TRAF5 (112857763): TNF receptor-associated factor 5 isoform X1 [K09849]
* TLR2 (112858853): toll-like receptor 2 [K10159]
* TLR4 (112860159): toll-like receptor 4 [K10160]
* CUL4A (112860279): cullin-4A [K10609]
* CUL4B (112871293): cullin-4B [K10609]
* DDB1 (112852010): DNA damage-binding protein 1 [K10610]
* RNF7 (112849344): RING-box protein 2 [K10611]
* CUL5 (112864950): cullin-5 [K10612]
* 112864903: tripartite motif-containing protein 5 [K10648; EC 2.3.2.27]
* DCAF1 (112852465): DDB1- and CUL4-associated factor 1 [K11789; EC 2.7.11.1]
* AP1G2 (112855169): AP-1 complex subunit gamma-1 [K12391]
* AP1G1 (112857568): AP-1 complex subunit gamma-1 [K12391]
* AP1B1 (112870094): AP-1 complex subunit beta-1 [K12392]
* AP1M1 (112852581): AP-1 complex subunit mu [K12393]
* AP1M2 (112852648): AP-1 complex subunit mu [K12393]
* AP1S1 (112860012): AP-1 complex subunit sigma 1/2 [K12394]
* AP1S2 (112871706): AP-1 complex subunit sigma 1/2 [K12394]
* AP1S3 (112848398): AP-1 complex subunit sigma-3 [K12395]
* STING1 (112861316): stimulator of interferon genes protein [K12654]
* BAK1 (112861960): bcl-2 homologous antagonist/killer [K14021]
* NFATC2 (112869109): nuclear factor of activated T-cells, cytoplasmic 2 [K17332]
* NFATC3 (112857223): nuclear factor of activated T-cells, cytoplasmic 3 isoform X1 [K17333]
* NFATC4 (112855706): nuclear factor of activated T-cells, cytoplasmic 4 [K17334]
* CGAS (112862518): cyclic GMP-AMP synthase [K17834; EC 2.7.7.86]
* 112863515: DNA dC->dU-editing enzyme APOBEC3-like [K18750; EC 3.5.4.-]
* PRKCB (112853117): protein kinase C beta type [K19662; EC 2.7.11.13]
* PRKCG (112850908): protein kinase C gamma type [K19663; EC 2.7.11.13]
* CCNB2 (112855416): G2/mitotic-specific cyclin-B2 [K21770]
* CCNB3 (112870953): G2/mitotic-specific cyclin-B3 [K21771]
* SAMHD1 (112869517): deoxynucleoside triphosphate triphosphohydrolase SAMHD1 [K22544; EC 3.1.5.-]
* TAPBPL (112867288): tapasin-related protein [K28445]
